Lelliottia_amnigena_S10_bc10__testmultiplegenomes_RAST_fbamodel_SEED_model (TheMEMOLab/SalmonMicrobialGenomeAtlas_SMGA): genome-scale metabolic model of Lelliottia amnigena
File Lelliottia_amnigena_S10_bc10__testmultiplegenomes.RAST.fbamodel.sbml in the GitHub repository TheMEMOLab/SalmonMicrobialGenomeAtlas_SMGA.

The model has 1633 reactions, 1528 metabolites and 1578 genes. Metabolites by compartment: cytosol_0 1216, extracellular_0 312.
The model file names no subsystems; reactions are grouped by the subsystem or pathway that their identifiers have in BiGG, VMH, KEGG or MetaCyc, so a group may be only a fragment of its pathway.

Subsystems (reactions, genes):
- Reactions with no subsystem: 377, 359
- Transport: 205, 451
- Exchange and demand reactions: 159, 0
- Purine metabolism: 81, 85
- Pyrimidine metabolism: 75, 55
- Fatty acid biosynthesis: 35, 16
- Cysteine and methionine metabolism: 30, 37
- Glycine, serine and threonine metabolism: 28, 44
- Arginine and proline metabolism: 28, 41
- Porphyrin and chlorophyll metabolism: 21, 18
- Phenylalanine, tyrosine and tryptophan biosynthesis: 21, 24
- Glycolysis / Gluconeogenesis: 20, 53
- Pentose phosphate pathway: 20, 25
- Pentose and glucuronate interconversions: 19, 30
- Alanine, aspartate and glutamate metabolism: 19, 43
- Amino sugar and nucleotide sugar metabolism: 19, 24
- Lipopolysaccharide biosynthesis: 19, 18
- Galactose metabolism: 18, 25
- Nicotinate and nicotinamide metabolism: 18, 32
- Ubiquinone and other terpenoid-quinone biosynthesis: 17, 30
- Folate biosynthesis: 15, 13
- Fatty acid elongation: 14, 12
- Starch and sucrose metabolism: 14, 22
- Histidine metabolism: 14, 13
- Pyruvate metabolism: 13, 29
- Fructose and mannose metabolism: 13, 12
- Vitamin B6 metabolism: 13, 18
- Pantothenate and CoA biosynthesis: 13, 14
- Lysine biosynthesis: 12, 10
- Citrate cycle (TCA cycle): 11, 17
- Valine, leucine and isoleucine biosynthesis: 11, 19
- Terpenoid backbone biosynthesis: 11, 10
- Riboflavin metabolism: 10, 9
- Glyoxylate and dicarboxylate metabolism: 10, 27
- Fatty Acid Degradation: 9, 11
- Thiamine metabolism: 9, 9
- Propanoate metabolism: 8, 20
- Glutathione metabolism: 8, 21
- One carbon pool by folate: 8, 8
- biotin biosynthesis I: 8, 7
- Methane metabolism: 7, 13
- Biotin metabolism: 7, 9
- Peptidoglycan biosynthesis: 7, 5
- superpathway of chorismate metabolism: 7, 8
- Valine, leucine and isoleucine degradation: 7, 9
- Nitrogen metabolism: 6, 11
- Phenylalanine metabolism: 6, 25
- Streptomycin biosynthesis: 6, 7
- molybdenum cofactor biosynthesis: 6, 7
- Glycerophospholipid metabolism: 5, 5
- Ascorbate and aldarate metabolism: 5, 3
- Glycerolipid metabolism: 4, 11
- Sulfur metabolism: 4, 8
- enterobacterial common antigen biosynthesis: 4, 5
- Carbon fixation in photosynthetic organisms: 3, 9
- Butanoate metabolism: 3, 7
- Lysine degradation: 3, 5
- D-Glutamine and D-glutamate metabolism: 3, 4
- glycerol-3-phosphate to cytochrome bo oxidase electron transfer: 2, 4
- Taurine and hypotaurine metabolism: 2, 4
- Carbon fixation pathways in prokaryotes: 2, 6
- aerobic respiration I (cytochrome c): 2, 16
- Biosynthesis of siderophore group nonribosomal peptides: 2, 3
- Lipid A-core biosynthesis (E. coli K-12): 2, 4
- 2-deoxy-D-glucose 6-phosphate degradation: 2, 4
- Inositol phosphate metabolism: 2, 1
- Aminobenzoate degradation: 2, 4
- Lipoic acid metabolism: 2, 2
- adenosylcobalamin biosynthesis II (aerobic): 2, 2
- D-Alanine metabolism: 2, 5
- Tryptophan metabolism: 2, 3
- beta-Alanine metabolism: 2, 2
- long-chain fatty acid activation: 2, 3
- thiazole biosynthesis II (aerobic bacteria): 2, 2
- bis(guanylyl molybdenum cofactor) biosynthesis: 2, 1
- Phosphonate and phosphinate metabolism: 2, 6
- (aminomethyl)phosphonate degradation: 1, 2
- mixed acid fermentation: 1, 7
- glycerol degradation I: 1, 1
- superoxide radicals degradation: 1, 3
- TCA cycle VII (acetate-producers): 1, 1
- ATP biosynthesis: 1, 9
- superpathway of methylglyoxal degradation: 1, 3
- pyruvate to cytochrome bo oxidase electron transfer: 1, 2
- sedoheptulose bisphosphate bypass: 1, 1
- pentose phosphate pathway (oxidative branch) I: 1, 1
- methanogenesis from H2 and CO2: 1, 1
- S-adenosyl-L-methionine cycle I: 1, 1
- superpathway of (Kdo)2-lipid A biosynthesis: 1, 2
- spermine and spermidine degradation I: 1, 2
- sporopollenin precursors biosynthesis: 1, 2
- Cyanoamino acid metabolism: 1, 3
- ketogluconate metabolism: 1, 1
- L-lysine biosynthesis I: 1, 1
- superpathway of phospholipid biosynthesis I (bacteria): 1, 3
- glucose and glucose-1-phosphate degradation: 1, 3
- Butirosin and neomycin biosynthesis: 1, 2
- rubber biosynthesis: 1, 1
- glycerol degradation V: 1, 1
- formaldehyde oxidation II (glutathione-dependent): 1, 1
- heterolactic fermentation: 1, 1
- Tyrosine metabolism: 1, 1
- Biosynthesis of unsaturated fatty acids: 1, 2
- ophiobolin F biosynthesis: 1, 1
- Selenocompound metabolism: 1, 1
- L-methionine salvage from L-homocysteine: 1, 1
- Styrene degradation: 1, 3
- trehalose biosynthesis I: 1, 2
- superpathway of histidine, purine, and pyrimidine biosynthesis: 1, 1
- 9-decynoate biosynthesis: 1, 2
- muropeptide degradation: 1, 1
- pyruvate fermentation to ethanol II: 1, 3
- superpathway of purine nucleotides de novo biosynthesis II: 1, 1
- aminopropanol phosphate biosynthesis II: 1, 1
- superpathway of fucose and rhamnose degradation: 1, 1
- thiamine diphosphate biosynthesis I (E. coli): 1, 1
- L-lysine degradation VII: 1, 0
- prenylated FMNH2 biosynthesis: 1, 1
- biotin biosynthesis II: 1, 1
- thiazole biosynthesis I (facultative anaerobic bacteria): 1, 1
- guanylyl molybdenum cofactor biosynthesis: 1, 1
- pyruvate fermentation to acetate and lactate I: 1, 3
- arsenic detoxification (yeast): 1, 3
- methylerythritol phosphate pathway I: 1, 1
- lipoate biosynthesis and incorporation III (Bacillus): 1, 1
- glycogen degradation I: 1, 5
- iron reduction and absorption: 1, 0

Biomass reaction GramNegativeBiomass auto biomass: 0.0169494 dCTP + 0.00280616 Ubiquinone-8 + 0.285438 L-Lysine + 0.00280616 Tetrahydrofolate + 35.5403 H2O + 0.00280616 ACP + Protein biosynthesis + 0.50987 Glycine + 0.00280616 NAD + 0.00280616 Riboflavin + 0.219088 L-Glutamate + DNA replication + 0.120677 L-Tyrosine + 0.00280616 Sulfate + 0.00280616 Mg + 0.00280616 Calomide + 0.015091 TTP + 0.00280616 Putrescine + 0.0169494 dGTP + 0.00280616 GSH + 0.00280616 FAD + 0.00280616 Cu2+ + RNA transcription + 0.00280616 5-Methyltetrahydrofolate + 0.00280616 BIOT + 0.00280616 Fe2+ + 0.00280616 Siroheme + 0.375389 L-Leucine + 0.241799 L-Isoleucine + 0.135407 GTP + 0.00280616 FMN + 0.184355 L-Proline + 0.427934 L-Alanine + 0.00280616 Co2+ + 0.0311453 Phosphatidylglycerol dioctadecanoyl + 0.00280616 10-Formyltetrahydrofolate + 0.00280616 UDP-N-acetylglucosamine + 0.0472019 L-Tryptophan + 0.00280616 TPP + 0.179456 L-Serine + 0.00280616 Ca2+ + 0.352233 L-Valine + 0.00280616 CoA + 0.0250106 core oligosaccharide lipid A + 0.219088 L-Glutamine + 0.0311453 Stearoylcardiolipin (B. subtilis) + 0.127801 L-Methionine + 0.0792636 L-Histidine + 0.154519 L-Phenylalanine + 0.00280616 fe3 + 0.00280616 Menaquinone 8 + 0.00280616 NADP + 0.246697 L-Arginine + 0.00280616 2-Demethylmenaquinone 8 + 0.00280616 Zn2+ + 0.0250106 Peptidoglycan polymer (n subunits) + 40.1102 ATP + 0.00280616 Mn2+ + 0.200831 L-Asparagine + 0.00280616 Spermidine + 0.200831 L-Aspartate + 0.0761465 L-Cysteine + 0.00280616 Heme + 0.00280616 S-Adenosyl-L-methionine + 0.0250106 Bactoprenyl diphosphate + 0.00280616 K+ + 0.211073 L-Threonine + 0.0841036 CTP + 0.015091 dATP + 0.00280616 Cl- + 0.0908319 UTP + 0.00280616 Pyridoxal phosphate + 0.0311453 phosphatidylethanolamine dioctadecanoyl => Biomass + 40 ADP + 0.0250106 Peptidoglycan polymer (n-1 subunits) + 39.9972 Phosphate + 0.00280616 apo-ACP + 40 H+ + 0.484599 PPi + 0.00280616 Cobinamide + 0.00280616 Dimethylbenzimidazole